A KEGG organism pathway
Organism: Pseudomonas fluorescens SBW25 (Prokaryotes > Bacteria > other Gammaproteobacteria > Pseudomonas)
Derived from the reference map by orthology, which does not show that the pathway is active here.

## Reaction sequence 1
Step 1: Chorismate <=> 4-Hydroxybenzoate. 4-Hydroxybenzoate + Pyruvate <=> Chorismate (R01302, EC 4.1.3.40). Catalysed by chorismate lyase: PFLU_6035.
Step 2: 4-Hydroxybenzoate + all-trans-Polyprenyl diphosphate => 4-Hydroxy-3-polyprenylbenzoate. all-trans-Polyprenyl diphosphate + 4-Hydroxybenzoate <=> 4-Hydroxy-3-polyprenylbenzoate + Diphosphate (R05000, EC 2.5.1.39). Catalysed by 4-hydroxybenzoate polyprenyltransferase: ubiA (PFLU_6036).
Step 3: 4-Hydroxy-3-polyprenylbenzoate => 2-Polyprenylphenol. 2-Polyprenylphenol + CO2 <=> 4-Hydroxy-3-polyprenylbenzoate (R04985, EC 4.1.1.98). Catalysed by 4-hydroxy-3-polyprenylbenzoate decarboxylase: ubiD (PFLU_5898); flavin prenyltransferase: PFLU_5438.
Step 4: 2-Polyprenylphenol => 2-Polyprenyl-6-hydroxyphenol. 2-Polyprenylphenol + NADPH + H+ + Oxygen <=> 2-Polyprenyl-6-hydroxyphenol + NADP+ + H2O (R08768, EC 1.14.13.240). Catalysed by 2-polyprenylphenol 6-hydroxylase: PFLU_5877.
Step 5: 2-Polyprenyl-6-hydroxyphenol => 2-Polyprenyl-6-methoxyphenol. 2-Polyprenyl-6-hydroxyphenol + S-Adenosyl-L-methionine <=> 2-Polyprenyl-6-methoxyphenol + S-Adenosyl-L-homocysteine (R08769, EC 2.1.1.222). Catalysed by 2-polyprenyl-6-hydroxyphenyl methylase / 3-demethylubiquinone-9 3-methyltransferase: ubiG (PFLU_1639).
Step 6: 2-Polyprenyl-6-methoxyphenol => 2-Methoxy-6-all-trans-polyprenyl-1,4-benzoquinol. 2-Polyprenyl-6-methoxyphenol + Oxygen <=> 2-Methoxy-6-all-trans-polyprenyl-1,4-benzoquinol + H2O (R12658, EC 1.14.13.-). Catalysed by 2-octaprenyl-6-methoxyphenol hydroxylase: PFLU_5879.
Step 7: 2-Methoxy-6-all-trans-polyprenyl-1,4-benzoquinol => 5-Methoxy-2-methyl-3-(all-trans-polyprenyl)benzene-1,4-diol. S-Adenosyl-L-methionine + 2-Methoxy-6-all-trans-polyprenyl-1,4-benzoquinol <=> S-Adenosyl-L-homocysteine + 5-Methoxy-2-methyl-3-(all-trans-polyprenyl)benzene-1,4-diol (R09737, EC 2.1.1.201). Catalysed by demethylmenaquinone methyltransferase / 2-methoxy-6-polyprenyl-1,4-benzoquinol methylase: ubiE (PFLU_0389).
Step 8: 5-Methoxy-2-methyl-3-(all-trans-polyprenyl)benzene-1,4-diol => 3-Demethylubiquinol. 5-Methoxy-2-methyl-3-(all-trans-polyprenyl)benzene-1,4-diol + Reduced acceptor + Oxygen <=> 3-Demethylubiquinol + Acceptor + H2O (R12067, EC 1.14.99.60). Catalysed by 3-demethoxyubiquinol 3-hydroxylase: PFLU_5554.
Step 9: 3-Demethylubiquinol => Ubiquinol. S-Adenosyl-L-methionine + 3-Demethylubiquinol <=> S-Adenosyl-L-homocysteine + Ubiquinol (R12657, EC 2.1.1.64). Catalysed by 2-polyprenyl-6-hydroxyphenyl methylase / 3-demethylubiquinone-9 3-methyltransferase: ubiG.

## Further reactions
* 1,4-Dihydroxy-2-naphthoyl-CoA => 1,4-Dihydroxy-2-naphthoate. 1,4-Dihydroxy-2-naphthoyl-CoA + H2O <=> 1,4-Dihydroxy-2-naphthoate + CoA (R07262, EC 3.1.2.28). Catalysed by 1,4-dihydroxy-2-naphthoyl-CoA hydrolase: PFLU_1844.
* Demethylmenaquinol => Menaquinol. Demethylmenaquinol + S-Adenosyl-L-methionine <=> Menaquinol + S-Adenosyl-L-homocysteine (R09736, EC 2.1.1.163). Catalysed by demethylmenaquinone methyltransferase / 2-methoxy-6-polyprenyl-1,4-benzoquinol methylase: ubiE.
* Phylloquinone => Phylloquinol. Phylloquinone + NADH + H+ <=> Phylloquinol + NAD+ (R03816, EC 1.6.5.2). Catalysed by NAD(P)H dehydrogenase (quinone): PFLU_2771, PFLU_5457; NAD(P)H dehydrogenase (quinone): PFLU_3783.
* Links 2-Polyprenyl-3-methyl-6-methoxy-1,4-benzoquinone and 2-Polyprenyl-3-methyl-5-hydroxy-6-methoxy-1,4-benzoquinone. 2-Polyprenyl-3-methyl-6-methoxy-1,4-benzoquinone + Reduced acceptor + Oxygen <=> 2-Polyprenyl-3-methyl-5-hydroxy-6-methoxy-1,4-benzoquinone + Acceptor + H2O (R08775, EC 1.14.13.-). Catalysed by 3-demethoxyubiquinol 3-hydroxylase: PFLU_5554.
* Menaquinone => Menaquinol. Menaquinone + H+ + NADH <=> Menaquinol + NAD+ (R02964, EC 1.6.5.2). Catalysed by NAD(P)H dehydrogenase (quinone): PFLU_2771, PFLU_5457; NAD(P)H dehydrogenase (quinone): PFLU_3783.
* 3-(4-Hydroxyphenyl)pyruvate => Homogentisate. 3-(4-Hydroxyphenyl)pyruvate + Oxygen <=> Homogentisate + CO2 (R02521, EC 1.13.11.27). Catalysed by 4-hydroxyphenylpyruvate dioxygenase: PFLU_2997.
* 4-Hydroxybenzoyl-CoA => 4-Hydroxybenzoate. 4-Hydroxybenzoyl-CoA + H2O <=> 4-Hydroxybenzoate + CoA (R01301, EC 3.1.2.23). Catalysed by 4-hydroxybenzoyl-CoA thioesterase: PFLU_4912.
* 2-Polyprenyl-6-methoxyphenol + Oxygen <=> 2-Polyprenyl-6-methoxy-1,4-benzoquinone + H2O (R08773, EC 1.14.13.-). Catalysed by 2-octaprenyl-6-methoxyphenol hydroxylase: PFLU_5879.
* 2-Polyprenyl-6-methoxy-1,4-benzoquinone + S-Adenosyl-L-methionine <=> 2-Polyprenyl-3-methyl-6-methoxy-1,4-benzoquinone + S-Adenosyl-L-homocysteine (R08774). Catalysed by demethylmenaquinone methyltransferase / 2-methoxy-6-polyprenyl-1,4-benzoquinol methylase: ubiE.

Name of this pathway: Ubiquinone and other terpenoid-quinone biosynthesis - Pseudomonas fluorescens SBW25
KEGG pathway pfs00130
Class: Metabolism > Metabolism of cofactors and vitamins

Ubiquinone (UQ), also called coenzyme Q, and plastoquinone (PQ) are electron carriers in oxidative phosphorylation and photosynthesis, respectively. The quinoid nucleus of ubiquinone is derived from the shikimate pathway; 4-hydroxybenzoate is directly formed from chorismate in bacteria, while it can be formed from either chorismate or tyrosine in yeast. The following biosynthesis of terpenoid moiety involves reactions of prenylation, decarboxylation, and three hydroxylations alternating with three methylations. The order of these reactions are somewhat different between bacteria and yeast. Phylloquinone (vitamin K1), menaquinone (vitamin K2), and tocopherol (vitamin E) are fat-soluble vitamins. Phylloquinone is a compound present in all photosynthetic plants serving as a cofactor for photosystem I-mediated electron transport. Menaquinone is an obligatory component of the electron-transfer pathway in bacteria.

## Modules complete in this genome
* Ubiquinone biosynthesis, prokaryotes, chorismate (+ polyprenyl-PP) => ubiquinol (M00117)
